Vesicle trafficking > exocytic trafficking > Exocyst complex > component SEC10
Solanum lycopersicum, MapMan bin assignment (MapMan store resource 539)

Identifier: 22.4.1.6
Parent bin: Vesicle trafficking > exocytic trafficking > Exocyst complex

Genes assigned to this bin (6):
- LOC101251163 (exocyst complex component SEC10b)
- Solyc10g019100
- Solyc10g019110
- Solyc10g019130
- Solyc10g019140
- Solyc11g050710
